Organism: Candidatus Blochmanniella floridana. Proteins placed by automatic annotation (unreviewed entries).

Sub-pathway: malonyl-CoA from acetyl-CoA
Step 1 of 1: biotin carboxylase (EC 6.3.4.14). Genes: accC (Bfl291, Q7VRC7)
  N(6)-biotinyl-L-lysyl-[protein] + hydrogencarbonate + ATP = N(6)-carboxybiotinyl-L-lysyl-[protein] + ADP + phosphate + H(+) [RHEA:13501]

Pathway: malonyl-CoA biosynthesis (lipid metabolism) in Candidatus Blochmanniella floridana.
